Fatty Acid Metabolism in Chamaesiphon minutus PCC 6605
Subsystem of EMBL GEMs Chamaesiphon minutus PCC 6605, a genome-scale metabolic model of Chamaesiphon minutus PCC 6605. It holds 6 reactions and 1 gene.
The model file names no subsystems; reactions are grouped by the subsystem or pathway that their identifiers have in BiGG, VMH, KEGG or MetaCyc, so a group may be only a fragment of its pathway.

- ATP + 9 Coenzyme A + 7 Flavin adenine dinucleotide oxidized + 8 H2O + 8 Nicotinamide adenine dinucleotide + Octadecenoate (n-C18:1) -> 9 Acetyl-CoA + AMP + 7 Flavin adenine dinucleotide reduced + 8 H+ + 8 Nicotinamide adenine dinucleotide - reduced + Diphosphate in the cytosol. FAO10, no gene assigned.
- ATP + 8 Coenzyme A + 6 Flavin adenine dinucleotide oxidized + 7 H2O + Hexadecenoate (n-C16:1) + 7 Nicotinamide adenine dinucleotide -> 8 Acetyl-CoA + AMP + 6 Flavin adenine dinucleotide reduced + 7 H+ + 7 Nicotinamide adenine dinucleotide - reduced + Diphosphate in the cytosol. FAO11, no gene assigned.
- H+ + Malonyl-CoA -> Acetyl-CoA + CO2 in the cytosol. Malonyl-CoA Decarboxylase cytoplasmic (EC 4.1.1.9), encoded by WP_041550454.1.
- H2O + Phosphatidylethanolamine (dihexadecanoyl, n-C16:0) -> 2-Acyl-sn-glycero-3-phosphoethanolamine (n-C16:0) + H+ + Hexadecanoate (n-C16:0) in the cytosol. PLIPA1E160 (EC 3.1.1.32), no gene assigned.
- H2O + Phosphatidylethanolamine (dioctadecanoyl, n-C18:0) -> 2-Acyl-sn-glycero-3-phosphoethanolamine (n-C18:0) + H+ + Octadecanoate (n-C18:0) in the cytosol. PLIPA1E180 (EC 3.1.1.32), no gene assigned.
- 3 H+ + Malonyl-CoA + 2 Nicotinamide adenine dinucleotide phosphate - reduced + Octadecanoate (n-C18:0) -> CO2 + Coenzyme A + H2O + 2 Nicotinamide adenine dinucleotide phosphate + Arachidic acid in the cytosol. FAS200, no gene assigned.